Protein lipoylation via endogenous pathway in Saccharomonospora glauca K62

Class: Protein modification. Proteins placed by automatic annotation (unreviewed entries).

Sub-pathway: protein N(6)-(lipoyl)lysine from octanoyl-[acyl-carrier-protein]
Step 1 of 2: lipoyl(octanoyl) transferase (EC 2.3.1.181). Genes: lipB (SacglDRAFT_01136, I1CZE5)
  octanoyl-[ACP] + L-lysyl-[protein] = N(6)-octanoyl-L-lysyl-[protein] + holo-[ACP] + H(+) [RHEA:17665]
Step 2 of 2: lipoyl synthase (EC 2.8.1.8). Genes: lipA (SacglDRAFT_01132, I1CZE1)
  [[Fe-S] cluster scaffold protein carrying a second [4Fe-4S](2+) cluster] + N(6)-octanoyl-L-lysyl-[protein] + 2 oxidized [2Fe-2S]-[ferredoxin] + 2 S-adenosyl-L-methionine + 4 H(+) = [[Fe-S] cluster scaffold protein] + N(6)-[(R)-dihydrolipoyl]-L-lysyl-[protein] + 4 Fe(3+) + 2 hydrogen sulfide + 2 5'-deoxyadenosine + 2 L-methionine + 2 reduced [2Fe-2S]-[ferredoxin] [RHEA:16585]
